Organism: Pseudomonas thivervalensis. Proteins placed by automatic annotation (unreviewed entries).

Sub-pathway: L-homocysteine from S-adenosyl-L-homocysteine
Step 1 of 1: adenosylhomocysteinase (EC 3.13.2.1). Genes: ahcY (CEQ51_26425, A0A176NKZ0)
  S-adenosyl-L-homocysteine + H2O = L-homocysteine + adenosine [RHEA:21708]

Pathway: L-homocysteine biosynthesis (amino-acid biosynthesis) in Pseudomonas thivervalensis.
